Lipid IV(A) biosynthesis in Kosakonia oryzendophytica

Class: Glycolipid biosynthesis. Proteins placed by automatic annotation (unreviewed entries).

Sub-pathway: lipid IV(A) from (3R)-3-hydroxytetradecanoyl-[acyl-carrier-protein] and UDP-N-acetyl-alpha-D-glucosamine
Step 1 of 6: acyl-[acyl-carrier-protein]--UDP-N-acetylglucosamine O-acyltransferase (EC 2.3.1.129). Genes: lpxA (GA0061071_102576, A0A1C4AAB1)
  a (3R)-hydroxyacyl-[ACP] + UDP-N-acetyl-alpha-D-glucosamine = a UDP-3-O-[(3R)-3-hydroxyacyl]-N-acetyl-alpha-D-glucosamine + holo-[ACP] [RHEA:67812]
Step 2 of 6: UDP-3-O-acyl-N-acetylglucosamine deacetylase (EC 3.5.1.108). Genes: lpxC (GA0061071_102500, A0A1C4A7U5)
  a UDP-3-O-[(3R)-3-hydroxyacyl]-N-acetyl-alpha-D-glucosamine + H2O = a UDP-3-O-[(3R)-3-hydroxyacyl]-alpha-D-glucosamine + acetate [RHEA:67816]
Step 3 of 6: UDP-3-O-(3-hydroxymyristoyl)glucosamine N-acyltransferase (EC 2.3.1.191). Genes: lpxD (GA0061071_102574, A0A1C4AAE1)
  a UDP-3-O-[(3R)-3-hydroxyacyl]-alpha-D-glucosamine + a (3R)-hydroxyacyl-[ACP] = a UDP-2-N,3-O-bis[(3R)-3-hydroxyacyl]-alpha-D-glucosamine + holo-[ACP] + H(+) [RHEA:53836]
  UDP-3-O-[(3R)-3-hydroxytetradecanoyl]-alpha-D-glucosamine + (3R)-hydroxytetradecanoyl-[ACP] = UDP-2-N,3-O-bis[(3R)-3-hydroxytetradecanoyl]-alpha-D-glucosamine + holo-[ACP] + H(+) [RHEA:17817]
Step 4 of 6: UDP-2,3-diacylglucosamine diphosphatase (EC 3.6.1.54). Genes: lpxH (GA0061071_103115, A0A1C4AJT9)
  UDP-2-N,3-O-bis[(3R)-3-hydroxytetradecanoyl]-alpha-D-glucosamine + H2O = 2-N,3-O-bis[(3R)-3-hydroxytetradecanoyl]-alpha-D-glucosaminyl 1-phosphate + UMP + 2 H(+) [RHEA:25213]
Step 5 of 6: lipid-A-disaccharide synthase (EC 2.4.1.182). Genes: lpxB (GA0061071_102577, A0A1C4AAH7)
  a lipid X + a UDP-2-N,3-O-bis[(3R)-3-hydroxyacyl]-alpha-D-glucosamine = a lipid A disaccharide + UDP + H(+) [RHEA:67828]
  2-N,3-O-bis[(3R)-3-hydroxytetradecanoyl]-alpha-D-glucosaminyl 1-phosphate + UDP-2-N,3-O-bis[(3R)-3-hydroxytetradecanoyl]-alpha-D-glucosamine = lipid A disaccharide (E. coli) + UDP + H(+) [RHEA:22668]
Step 6 of 6: tetraacyldisaccharide 4'-kinase (EC 2.7.1.130). Genes: lpxK (GA0061071_110184, A0A1C4D818)
  a lipid A disaccharide + ATP = a lipid IVA + ADP + H(+) [RHEA:67840]
